2-deoxy-D-ribose 1-phosphate degradation in Jeotgalicoccus meleagridis

Class: Carbohydrate degradation. Proteins placed by automatic annotation (unreviewed entries).

Sub-pathway: D-glyceraldehyde 3-phosphate and acetaldehyde from 2-deoxy-alpha-D-ribose 1-phosphate
Step 2 of 2: deoxyribose-phosphate aldolase (EC 4.1.2.4). Genes: deoC1 (JEODO184_01341, A0A6V7RJG9)
  2-deoxy-D-ribose 5-phosphate = D-glyceraldehyde 3-phosphate + acetaldehyde [RHEA:12821]
